Glycerol fermentation in Apiotrichum porosum

Class: Polyol metabolism. Proteins placed by automatic annotation (unreviewed entries).

Sub-pathway: glycerone phosphate from glycerol (oxidative route)
Step 2 of 2: glycerone kinase (EC 2.7.1.29); triokinase (EC 2.7.1.28). Genes: EHS24_008619 (A0A427XQM3), DAK2 (EHS24_007947, A0A427XSF6)
  dihydroxyacetone + ATP = dihydroxyacetone phosphate + ADP + H(+) [RHEA:15773]
  D-glyceraldehyde + ATP = D-glyceraldehyde 3-phosphate + ADP + H(+) [RHEA:13941]
